Protein glycosylation in Chthoniobacter flavus Ellin428

Class: Protein modification. Proteins placed by automatic annotation (unreviewed entries).

Other members. Genes: CfE428DRAFT_1080 (B4CWP2), CfE428DRAFT_4248 (B4D5Q9), CfE428DRAFT_4389 (B4D650), CfE428DRAFT_4478 (B4D6D8), CfE428DRAFT_4479 (B4D6D9), CfE428DRAFT_4480 (B4D6E0), CfE428DRAFT_4814 (B4D7C4), CfE428DRAFT_4961 (B4D7S1), CfE428DRAFT_5644 (B4D9Q4)
